Other glycan degradation - Lonchura striata (white-rumped munia)
KEGG pathway lsr00511
Organism: Lonchura striata (white-rumped munia) (Eukaryotes > Animals > Birds > Passeriformes)
Derived from the reference map by orthology, which does not show that the pathway is active here.
Class: Metabolism > Glycan biosynthesis and metabolism

Genes
NEU3 (110477860): sialidase-3 isoform X1 [K12357; EC 3.2.1.18]
NEU2 (110478044): sialidase-2 isoform X1 [K12357; EC 3.2.1.18]
NEU4 (110478637): sialidase-4 [K12357; EC 3.2.1.18]
GLB1 (110471048): beta-galactosidase [K12309; EC 3.2.1.23]
HEXB (110471280): beta-hexosaminidase subunit beta isoform X1 [K12373; EC 3.2.1.52]
HEXA (110483948): beta-hexosaminidase subunit alpha [K12373; EC 3.2.1.52]
HEXD (110473350): hexosaminidase D [K14459; EC 3.2.1.52]
110482110: hexosaminidase D isoform X1 [K14459; EC 3.2.1.52]
MAN2C1 (110479818): alpha-mannosidase 2C1 [K01191; EC 3.2.1.24]
MAN2B1 (110481532): lysosomal alpha-mannosidase [K12311; EC 3.2.1.24]
MAN2B2 (110481870): epididymis-specific alpha-mannosidase [K12312; EC 3.2.1.24]
MANBA (110471153): beta-mannosidase [K01192; EC 3.2.1.25]
ENGASE (110472469): cytosolic endo-beta-N-acetylglucosaminidase [K01227; EC 3.2.1.96]
FUCA1 (110475353): tissue alpha-L-fucosidase [K01206; EC 3.2.1.51]
FUCA2 (110475916): plasma alpha-L-fucosidase isoform X1 [K01206; EC 3.2.1.51]
AGA (110480856): N(4)-(beta-N-acetylglucosaminyl)-L-asparaginase [K01444; EC 3.5.1.26]
110471546: lysosomal acid glucosylceramidase [K01201; EC 3.2.1.45]
110471547: lysosomal acid glucosylceramidase [K01201; EC 3.2.1.45]
110471575: lysosomal acid glucosylceramidase [K01201; EC 3.2.1.45]
GBA2 (110484173): non-lysosomal glucosylceramidase [K17108; EC 3.2.1.45]
